Target: Cdh16
Organism: Mus musculus (translated from human by orthology)
Evidence: text mining, prediction, high-throughput screens or automatic expansion of pathway diagrams; not curated as such by hand
Identifier: O88338
Protein name: Cadherin-16

Text-mined or predicted regulation:
1. Transcription factors without a cited paper, each regulates transcription of Cdh16: Cebpa, Ctcf, Egr1, Hnf4a [PAZAR, DoRothEA confidence D]; Stat1 [HOCOMOCO, JASPAR, PAZAR, DoRothEA confidence C]